# Lipid metabolism > glycerolipid biosynthesis > phosphatidylcholine > choline homeostasis > choline kinase

Organism: Brassica rapa
Source: MapMan bin assignment (PLAZA 5.0)

Genes assigned to this bin (4):
- BraA07t31348Z
- BraA07t31557Z
- BraA09t38503Z
- BraA09t38781Z

Identifier: 5.2.5.5.2
Parent bin: Lipid metabolism > glycerolipid biosynthesis > phosphatidylcholine > choline homeostasis
